Folate Metabolism in Halolactibacillus alkaliphilus CGMCC 1 6843
Subsystem of EMBL GEMs Halolactibacillus alkaliphilus CGMCC 1 6843, a genome-scale metabolic model of Halolactibacillus alkaliphilus CGMCC 1 6843. It holds 9 reactions and 6 genes.
The model file names no subsystems; reactions are grouped by the subsystem or pathway that their identifiers have in BiGG, VMH, KEGG or MetaCyc, so a group may be only a fragment of its pathway.

1. Formate-tetrahydrofolate ligase, EC 6.3.4.3
   ATP + Formate + 5,6,7,8-Tetrahydrofolate => 10-Formyltetrahydrofolate + ADP + Phosphate  (cytosol)
   Genes: WP_089799761.1

2. Methenyltetrahydrofolate cyclohydrolase, EC 3.5.4.9
   H2O + 5,10-Methenyltetrahydrofolate <=> 10-Formyltetrahydrofolate + H+  (cytosol)
   Genes: WP_089799761.1 or WP_089800687.1

3. Glycolaldehyde dehydrogenase, EC 1.2.1.21
   Glycolaldehyde + H2O + NAD+ => Glycolate + 2 H+ + NADH  (cytosol)

4. 2-amino-4-hydroxy-6-hydroxymethyldihydropteridine diphosphokinase
   ATP + 2 Amino 4 hydroxy 6 hydroxymethyl 7 8 dihydropteridine => AMP + H+ + 2 Amino 4 hydroxy 6 hydroxymethyl 7 8 dihydropteridine diphosphate  (cytosol)
   Genes: WP_089803601.1

5. Dihydropteroate synthase, EC 2.5.1.15
   4-Aminobenzoate + 2 Amino 4 hydroxy 6 hydroxymethyl 7 8 dihydropteridine diphosphate => Dihydropteroate + Diphosphate  (cytosol)
   Genes: WP_089803603.1

6. Methylenetetrahydrofolate dehydrogenase (NADP), EC 1.5.1.5
   5,10-Methylenetetrahydrofolate + NADP+ <=> 5,10-Methenyltetrahydrofolate + NADPH  (cytosol)
   Genes: WP_089800687.1

7. Methylenetetrahydrofolate dehydrogenase  NAD, EC 1.5.1.15
   5,10-Methylenetetrahydrofolate + NAD+ => 5,10-Methenyltetrahydrofolate + NADH  (cytosol)
   Genes: WP_089802039.1

8. 5,10-methylenetetrahydrofolate reductase (NADH), EC 1.5.1.20
   2 H+ + 5,10-Methylenetetrahydrofolate + NADH => 5-Methyltetrahydrofolate + NAD+  (cytosol)
   Genes: WP_089801913.1

9. 5,10-methylenetetrahydrofolate reductase (NADH), EC 1.5.1.20
   H+ + 5,10-Methylenetetrahydrofolate + NADH => 5-Methyltetrahydrofolate + NAD+  (cytosol)
   Genes: WP_089801913.1

Genes: WP_089803603.1, WP_089799761.1, WP_089803601.1, WP_089800687.1, WP_089802039.1, WP_089801913.1